Aminobenzoate degradation - Sulfurimonas denitrificans
KEGG pathway tdn00627
Organism: Sulfurimonas denitrificans (Prokaryotes > Bacteria > Campylobacterota > Sulfurimonas)
The steps and any description are KEGG's general ones. This genome's genes are matched to them by orthology.
Class: Metabolism > Xenobiotics biodegradation and metabolism

Reactions
* Phenol => 4-Hydroxybenzoate. 4-Hydroxybenzoate <=> Phenol + CO2 (R01238, EC 4.1.1.61). Catalysed by flavin prenyltransferase: Suden_1124.
* Benzonitrile => Benzoate. Benzonitrile + 2 H2O <=> Benzoate + Ammonia (R05591, EC 3.5.5.1). Catalysed by nitrilase: Suden_0762.
